Organism: Brassica oleracea
Source: MapMan bin assignment (PLAZA 5.0)

Subgroup 1 (17):
BolC8t52633H, BolC6t37775H, BolC5t33642H, BolC3t15174H, BolC5t29260H, BolC4t24910H, BolC3t17162H, BolC4t21958H, BolC4t23519H, BolC4t21728H, BolC3t14403H, BolC4t27484H, BolC4t22065H, BolC8t47351H, BolC4t28524H, BolC4t28444H, BolC1t04656H

Subgroup 2 (1):
BolC4t23829H

MapMan bin: Protein modification > phosphorylation > TKL protein kinase superfamily > RLCK-VIII receptor-like protein kinase families
Identifier: 18.4.1.38
Parent bin: Protein modification > phosphorylation > TKL protein kinase superfamily
Child terms with annotated genes: Protein modification > phosphorylation > TKL protein kinase superfamily > RLCK-VIII receptor-like protein kinase families > receptor-like protein kinase (RLCK-VIII) (17); Protein modification > phosphorylation > TKL protein kinase superfamily > RLCK-VIII receptor-like protein kinase families > receptor-like protein kinase (RLCK-VIII-sis) (1)
